A KEGG organism pathway
Organism: Sulfurimonas marina (Prokaryotes > Bacteria > Campylobacterota > Sulfurimonas)
Genes are placed on KEGG's reference pathway by orthology. The organism may not use every step.
Only part of this genome's gene assignments is listed here.

## Reactions
Cys-Gly => Glycine + L-Cysteine. Cys-Gly + H2O <=> L-Cysteine + Glycine (R00899, EC 3.4.11.1, 3.4.11.2). Catalysed by leucyl aminopeptidase: FJR03_05470; aminopeptidase N: pepN (FJR03_03445).
R-S-Cysteinylglycine => S-Substituted L-cysteine + Glycine. R-S-Cysteinylglycine + H2O <=> S-Substituted L-cysteine + Glycine (R04951, EC 3.4.11.1, 3.4.11.2). Catalysed by leucyl aminopeptidase: FJR03_05470; aminopeptidase N: pepN.
NADP+ => NADPH. Isocitrate + NADP+ <=> 2-Oxoglutarate + CO2 + NADPH + H+ (R00267, EC 1.1.1.42). Catalysed by isocitrate dehydrogenase: FJR03_05955.

The pathway described above: Glutathione metabolism - Sulfurimonas marina
KEGG pathway smax00480
Class: Metabolism > Metabolism of other amino acids
